EMBL GEMs Hydrobacter penzbergensis DSM 25353: Amino Acid Metabolism
Organism: Hydrobacter penzbergensis DSM 25353
4 reactions and 3 genes.
The model file names no subsystems; reactions are grouped by the subsystem or pathway that their identifiers have in BiGG, VMH, KEGG or MetaCyc, so a group may be only a fragment of its pathway.

1. L-alanine dehydrogenase, EC 1.4.1.1
   L-Alanine + H2O + Nicotinamide adenine dinucleotide -> H+ + Nicotinamide adenine dinucleotide - reduced + Ammonium + Pyruvate  (cytosol)
   Genes: WP_092723703.1

2. PUTA3, EC 1.2.1.88
   L-Glutamate 5-semialdehyde + H2O + Nicotinamide adenine dinucleotide -> L-Glutamate + 2 H+ + Nicotinamide adenine dinucleotide - reduced  (cytosol)
   Genes: WP_092721843.1

3. Ornithine transacetylase, EC 2.3.1.35
   N2-Acetyl-L-ornithine + L-Glutamate <-> N-Acetyl-L-glutamate + Ornithine  (cytosol)
   Genes: WP_092723499.1

4. Phosphoserine:homoserine phosphotransferase
   L-Homoserine + O-Phospho-L-serine -> O-Phospho-L-homoserine + L-Serine  (cytosol)

Genes: WP_092723703.1, WP_092723499.1, WP_092721843.1